Organism: Rattus norvegicus (translated from human by orthology)
Evidence: text mining, prediction, high-throughput screens or automatic expansion of pathway diagrams; not curated as such by hand

Text-mined or predicted regulation:
1. Fos (Protein c-Fos) regulates transcription of [this gene product] [ENCODE-proximal, PAZAR, DoRothEA confidence D; PMID 20139302]
2. Transcription factors without a cited paper, each regulates transcription of [this gene product]: A0A8I5ZMQ8, Foxa1, Hnf4a [ENCODE-distal, PAZAR, DoRothEA confidence D]; A6IXY6, A6JIQ4, A6K7B1, A6KID6, Cebpb, Fosl2, Hnf4g, Rad21, Rxra [ENCODE-distal]; A6J8V5, A6JNT8, Bcl11a, Bclaf1, Bdp1, Gata1, Gtf2b, Gtf2f1, Kat2a, Mef2a, Mef2c, Mxi1, Nr3c1, Pax5, Polr3a, Sin3a, Sirt6, Srebf1, Taf1, Taf7, Tcf12, Trim28, Usf2 [ENCODE-proximal]; A6JMJ5, A6JX14, A6K0R2, A6KIC0, Bach2, Etv4, Foxm1, Klf5, Sp4, Tfdp1, Tgif2 [ReMap, DoRothEA confidence D]; A6KC47, Esr1, Foxp1, Gata3, Mitf, Prdm14, Runx1, Tfap2c, Zfp263 [PAZAR, DoRothEA confidence D]; E2f2 [RegNetwork, TRED, DoRothEA confidence D]; Ep300, Jun, Jund, Sp1, Tbp [ENCODE-distal, ENCODE-proximal]; Ets1, Gata2, Tal1 [ENCODE-proximal, PAZAR, DoRothEA confidence D]; Irf3 [ARACNe-GTEx, ENCODE-proximal, ReMap, DoRothEA confidence C]; Nfya, Nfyb [ENCODE-proximal, ReMap, DoRothEA confidence D]; Spi1 [JASPAR, PAZAR, DoRothEA confidence C]
3. Transcription factors without a cited paper, each represses transcription of [this gene product]: Gli2 [TFactS, DoRothEA confidence D]

Target: A0A8I6AFW8
Identifier: A0A8I6AFW8